Protoporphyrin-IX biosynthesis in Hoylesella pleuritidis F0068

Class: Porphyrin-containing compound metabolism. Proteins placed by automatic annotation (unreviewed entries).

Sub-pathway: protoporphyrinogen-IX from coproporphyrinogen-III (AdoMet route)
Step 1 of 1: coproporphyrinogen dehydrogenase (EC 1.3.98.3). Genes: hemN (HMPREF1218_1104, U2MRI9)
  coproporphyrinogen III + 2 S-adenosyl-L-methionine = protoporphyrinogen IX + 2 5'-deoxyadenosine + 2 L-methionine + 2 CO2 [RHEA:15425]
